# Propanoate metabolism - Anguilla anguilla (European eel)
KEGG pathway aang00640
Organism: Anguilla anguilla (European eel) (Eukaryotes > Animals > Fishes > other Teleostei)
Projected from a reference pathway through KEGG orthologs, so not all of it need apply to this organism.
Class: Metabolism > Carbohydrate metabolism

Propanoyl-CoA metabolism, propanoyl-CoA => succinyl-CoA (module M00741, complete in this genome):
1) Propanoyl-CoA => (S)-Methylmalonyl-CoA. ATP + Propanoyl-CoA + HCO3- <=> ADP + Orthophosphate + (S)-Methylmalonyl-CoA (R01859, EC 6.4.1.3). Catalysed by propionyl-CoA carboxylase alpha subunit: pcca (118213972); propionyl-CoA carboxylase beta subunit: pccb (118230890).
2) (S)-Methylmalonyl-CoA <=> (R)-Methylmalonyl-CoA. (R)-Methylmalonyl-CoA <=> (S)-Methylmalonyl-CoA (R02765, EC 5.1.99.1). Catalysed by methylmalonyl-CoA/ethylmalonyl-CoA epimerase: mcee (118215642).
3) (R)-Methylmalonyl-CoA <=> Succinyl-CoA (R00833, EC 5.4.99.2). Catalysed by methylmalonyl-CoA mutase: mut (118229963).

Malonate semialdehyde pathway, propanoyl-CoA => acetyl-CoA (module M00013, partly present):
1) Propanoyl-CoA <=> Propenoyl-CoA. Electron-transferring flavoprotein + Propanoyl-CoA <=> Reduced electron-transferring flavoprotein + Propenoyl-CoA (R04432, EC 1.3.8.1). Catalysed by butyryl-CoA dehydrogenase: acads (118213228). Alternatively: Propanoyl-CoA + Oxygen <=> Propenoyl-CoA + Hydrogen peroxide (R12356, EC 1.3.3.6). Catalysed by acyl-CoA oxidase: acox1 (118219600), acox3 (118232081).
2) Propenoyl-CoA <=> 3-Hydroxypropionyl-CoA. 3-Hydroxypropionyl-CoA <=> Propenoyl-CoA + H2O (R03045, EC 4.2.1.17). Catalysed by enoyl-CoA hydratase: echs1 (118217570); enoyl-CoA hydratase / 3-hydroxyacyl-CoA dehydrogenase / 3,2-trans-enoyl-CoA isomerase: ehhadh (118223161); enoyl-CoA hydratase / long-chain 3-hydroxyacyl-CoA dehydrogenase: hadhaa (118230436).
3) 3-Hydroxypropionyl-CoA => 3-Hydroxypropanoate. 3-Hydroxypropanoate + CoA <=> 3-Hydroxypropionyl-CoA + H2O (R03158, EC 3.1.2.4). Catalysed by 3-hydroxyisobutyryl-CoA hydrolase: hibch (118214483).
4) 3-Hydroxypropanoate <=> 3-Oxopropanoate. Reaction R01608. No gene is listed for this step.
5) 3-Oxopropanoate => Acetyl-CoA. 3-Oxopropanoate + CoA + NAD+ <=> Acetyl-CoA + CO2 + NADH + H+ (R00705, EC 1.2.1.18, 1.2.1.27). Catalysed by malonate-semialdehyde dehydrogenase (acetylating) / methylmalonate-semialdehyde dehydrogenase: aldh6a1 (118206470). Alternatively: 3-Oxopropanoate + CoA + NADP+ <=> Acetyl-CoA + CO2 + NADPH + H+ (R00706, EC 1.2.1.18). Catalysed by malonate-semialdehyde dehydrogenase (acetylating) / methylmalonate-semialdehyde dehydrogenase: aldh6a1.

Further reactions:
  Propanoyl-CoA <=> Propionyladenylate. Propionyladenylate + CoA <=> AMP + Propanoyl-CoA (R00926, EC 6.2.1.1, 6.2.1.17). Catalysed by acetyl-CoA synthetase: acss2 (118207749), 118211092, acss1 (118217616), 118230335, acss2l (118234435); propionyl-CoA synthetase: acss3 (118218994).
  Propionyladenylate <=> Propanoate. ATP + Propanoate <=> Diphosphate + Propionyladenylate (R01354, EC 6.2.1.1, 6.2.1.17). Catalysed by acetyl-CoA synthetase: acss2, 118211092, acss1, 118230335, acss2l; propionyl-CoA synthetase: acss3.
  Thiamin diphosphate + 2-Oxobutanoate => 2-(alpha-Hydroxypropyl)thiamine diphosphate. 2-Oxobutanoate + Thiamin diphosphate <=> 2-(alpha-Hydroxypropyl)thiamine diphosphate + CO2 (R10996, EC 1.2.4.4). Catalysed by 2-oxoisovalerate dehydrogenase E1 component subunit alpha: 118208939, 118236385; 2-oxoisovalerate dehydrogenase E1 component subunit beta: bckdhb (118206357).
  2-(alpha-Hydroxypropyl)thiamine diphosphate + Enzyme N6-(lipoyl)lysine <=> Enzyme N6-(S-propyldihydrolipoyl)lysine + Thiamin diphosphate (R10997, EC 1.2.4.4). Catalysed by 2-oxoisovalerate dehydrogenase E1 component subunit alpha: 118208939, 118236385; 2-oxoisovalerate dehydrogenase E1 component subunit beta: bckdhb.
  Enzyme N6-(S-propyldihydrolipoyl)lysine => Enzyme N6-(dihydrolipoyl)lysine + Propanoyl-CoA. Propanoyl-CoA + Enzyme N6-(dihydrolipoyl)lysine <=> CoA + Enzyme N6-(S-propyldihydrolipoyl)lysine (R10998, EC 2.3.1.168). Catalysed by 2-oxoisovalerate dehydrogenase E2 component (dihydrolipoyl transacylase): dbt (118224845).
  Enzyme N6-(dihydrolipoyl)lysine => Enzyme N6-(lipoyl)lysine. Enzyme N6-(dihydrolipoyl)lysine + NAD+ <=> Enzyme N6-(lipoyl)lysine + NADH + H+ (R07618, EC 1.8.1.4). Catalysed by dihydrolipoyl dehydrogenase: dldh (118231702).
  beta-Alanine <=> 3-Oxopropanoate. beta-Alanine + 2-Oxoglutarate <=> 3-Oxopropanoate + L-Glutamate (R00908, EC 2.6.1.19). Catalysed by 4-aminobutyrate aminotransferase / (S)-3-amino-2-methylpropionate transaminase: abat (118216403).
  Acetyl-CoA => Malonyl-CoA. ATP + Acetyl-CoA + HCO3- <=> ADP + Orthophosphate + Malonyl-CoA (R00742, EC 6.4.1.2). Catalysed by acetyl-CoA carboxylase / biotin carboxylase 2: acacb (118237551); acetyl-CoA carboxylase / biotin carboxylase 1: acaca (118235736).
  Malonyl-CoA => Acetyl-CoA. Malonyl-CoA <=> Acetyl-CoA + CO2 (R00233, EC 4.1.1.9). Catalysed by malonyl-CoA decarboxylase: mlycd (118228033).
  (S)-Methylmalonyl-CoA => Propanoyl-CoA. (S)-Methylmalonyl-CoA <=> Propanoyl-CoA + CO2 (R00923, EC 4.1.1.-). Catalysed by ethylmalonyl-CoA/methylmalonyl-CoA decarboxylase: echdc1 (118214601).
  (S)-Methylmalonate semialdehyde => Propanoyl-CoA. (S)-Methylmalonate semialdehyde + CoA + NAD+ <=> Propanoyl-CoA + CO2 + NADH + H+ (R00935, EC 1.2.1.27). Catalysed by malonate-semialdehyde dehydrogenase (acetylating) / methylmalonate-semialdehyde dehydrogenase: aldh6a1.
  Succinate <=> Succinyl-CoA. GTP + Succinate + CoA <=> GDP + Orthophosphate + Succinyl-CoA (R00432, EC 6.2.1.4). Catalysed by succinyl-CoA synthetase alpha subunit: suclg1 (118228399); succinyl-CoA synthetase beta subunit: suclg2 (118211749), 118214580, 118222977.
  2-Hydroxybutanoic acid <=> 2-Oxobutanoate. 2-Hydroxybutanoic acid + NAD+ <=> 2-Oxobutanoate + NADH + H+ (R01000, EC 1.1.1.27). Catalysed by L-lactate dehydrogenase: ldha (118215015), 118215384, 118227767, ldhba (118232216).

Modules complete in this genome:
  Propanoyl-CoA metabolism, propanoyl-CoA => succinyl-CoA (M00741)
